CTP biosynthesis via de novo pathway in Nicoletella semolina

Class: Pyrimidine metabolism. Proteins placed by automatic annotation (unreviewed entries).

Sub-pathway: UDP from UMP (UMPK route)
Step 1 of 1: UMP kinase (EC 2.7.4.22). Genes: pyrH (EV693_10512, A0A4R2N982)
  UMP + ATP = UDP + ADP [RHEA:24400]

Sub-pathway: CTP from UDP
Step 2 of 2: CTP synthase (glutamine hydrolyzing) (EC 6.3.4.2). Genes: pyrG (EV693_104128, A0A4R2NA59)
  UTP + L-glutamine + ATP + H2O = CTP + L-glutamate + ADP + phosphate + 2 H(+) [RHEA:26426]
  UTP + NH4(+) + ATP = CTP + ADP + phosphate + 2 H(+) [RHEA:16597]
  L-glutamine + H2O = L-glutamate + NH4(+) [RHEA:15889]
